Proteasomal Pup-dependent pathway in Kitasatospora gansuensis

Class: Protein degradation. Proteins placed by automatic annotation (unreviewed entries).

Other members. Genes: pafA (F4556_001009, A0A7W7S7V2), prcA (F4556_001010, A0A7W7S7W1), prcB (F4556_001011, A0A7W7S9T1), pup (F4556_001012, A0A7W7WF67)
